Hydrolases: acting on ester bonds (EC 3.1) in the metabolic network seed_Seed122586_1 of Neisseria meningitidis serogroup B (strain ATCC BAA-335 / MC58)

- L-Histidinol-phosphate phosphohydrolase (rxn02160): L-histidinol phosphate + H2O => L-histidinol + phosphate [cytoplasm]. Genes: peg.1958. EC 3.1.3.15
- 2'-Deoxyuridine 5'-monophosphate phosphohydrolase (rxn01521): dUMP + H2O => 2'-deoxyuridine + phosphate [cytoplasm]. Genes: peg.1426 or peg.1941. EC 3.1.3.5, 3.1.3.89, 3.1.3.2
- 2'-Deoxycytidine 5'-monophosphate phosphohydrolase (rxn01218): dCMP + H2O => 2'-deoxycytidine + phosphate [cytoplasm]. Genes: peg.1941. EC 3.1.3.5, 3.1.3.89, 3.1.3.2
- Thymidylate 5'-phosphohydrolase (rxn01145): dTMP + H2O => thymidine + phosphate [cytoplasm]. Genes: peg.1941. EC 3.1.3.5, 3.1.3.89
- 2'-Deoxyadenosine 5'-monophosphate phosphohydrolase (rxn01507): dAMP + H2O => 2'-deoxyadenosine + phosphate [cytoplasm]. Genes: peg.1941. EC 3.1.3.5, 3.1.3.89, 3.1.3.2
- 2-Phosphoglycolate phosphohydrolase (rxn00980): 2-phosphoglycolate + H2O => glycolate + phosphate [cytoplasm]. Genes: peg.2192 and peg.2193. EC 3.1.3.18
- Phospholipase A1 (phosphatidate, n-C12:0) (periplasm) (rxn09123): dodecanoate + 2-dodecanoyl-sn-glycerol 3-phosphate <=> 1,2-didodecanoyl-sn-glycerol 3-phosphate + H2O [cytoplasm]. Genes: peg.445. EC 3.1.1.32
- Phospholipase A1 (phosphatidylethanolamine, n-C16:0) (periplasm) (rxn09133): hexadecanoate + H(+) + 2-hexadecanoyl-sn-glycero-3-phosphoethanolamine <=> 1,2-dihexadecanoyl-sn-glycero-3-phosphoethanolamine + H2O [cytoplasm]. Genes: peg.445. EC 3.1.1.32
- Phospholipase A2 (phosphatidate, n-C12:0) (periplasm) (rxn09144): 1-dodecanoyl-sn-glycerol 3-phosphate + 2 H(+) + dodecanoate <=> 1,2-didodecanoyl-sn-glycerol 3-phosphate + H2O [cytoplasm]. Genes: peg.445. EC 3.1.1.4
- R04594 (rxn03150): alpha-ribazole 5'-phosphate + H2O => alpha-ribazole + phosphate [cytoplasm]. EC 3.1.3.73
- phosphatidylglycerol phosphate phosphatase (periplasm, n-C14:0) (rxn09101): Phosphatidylglycerophosphate (didodecanoyl, n-C12:0) + H2O => Phosphatidylglycerol didodecanoyl + phosphate [cytoplasm]. Genes: peg.369. EC 3.1.3.27
- phosphatidylglycerol phosphate phosphatase (periplasm, n-C14:0) (rxn09102): Phosphatidylglycerophosphate (ditetradecanoyl, n-C14:0) + H2O => Phosphatidylglycerol ditetradecanoyl + phosphate [cytoplasm]. Genes: peg.369. EC 3.1.3.27
- phosphatidylglycerol phosphate phosphatase (periplasm, n-C14:1) (rxn09103): Phosphatidylglycerophosphate (ditetradec-7-enoyl, n-C14:1) + H2O => Phosphatidylglycerol ditetradec-7-enoyl + phosphate [cytoplasm]. Genes: peg.369. EC 3.1.3.27
- phosphatidylglycerol phosphate phosphatase (periplasm, n-C18:1) (rxn09107): Phosphatidylglycerophosphate (dioctadec-11-enoyl, n-C18:1) + H2O => Phosphatidylglycerol dioctadec-11-enoyl + phosphate [cytoplasm]. Genes: peg.369. EC 3.1.3.27
- Phospholipase A1 (phosphatidate, n-C14:0) (periplasm) (rxn09124): tetradecanoate + 2-tetradecanoyl-sn-glycerol 3-phosphate <=> 1,2-ditetradecanoyl-sn-glycerol 3-phosphate + H2O [cytoplasm]. Genes: peg.445. EC 3.1.1.32
- Phospholipase A1 (phosphatidate, n-C14:1) (periplasm) (rxn09125): 2-tetradec-7-enoyl-sn-glycerol 3-phosphate + tetradecenoic acid <=> 1,2-ditetradec-7-enoyl-sn-glycerol 3-phosphate + H2O [cytoplasm]. Genes: peg.445. EC 3.1.1.32
- Phospholipase A1 (phosphatidate, n-C16:1) (periplasm) (rxn09127): 2-hexadec-9-enoyl-sn-glycerol 3-phosphate + hexadecenoate <=> 1,2-dihexadec-9-enoyl-sn-glycerol 3-phosphate + H2O [cytoplasm]. Genes: peg.445. EC 3.1.1.32
- Phospholipase A1 (phosphatidate, n-C18:1) (periplasm) (rxn09129): 2-octadec-11-enoyl-sn-glycerol 3-phosphate + octadecenoate <=> 1,2-dioctadec-11-enoyl-sn-glycerol 3-phosphate + H2O [cytoplasm]. Genes: peg.445. EC 3.1.1.32
- Phospholipase A1 (phosphatidylethanolamine, n-C12:0) (periplasm) (rxn09130): 2-Acyl-sn-glycero-3-phosphoethanolamine dodecanoyl + dodecanoate <=> phosphatidylethanolamine didodecanoyl + H2O [cytoplasm]. Genes: peg.445. EC 3.1.1.32
- Phospholipase A1 (phosphatidylethanolamine, n-C14:0) (periplasm) (rxn09131): phosphatidylethanolamine ditetradecanoyl + H2O <=> tetradecanoate + 2-Acyl-sn-glycero-3-phosphoethanolamine tetradecanoyl [cytoplasm]. Genes: peg.445. EC 3.1.1.32
- Phospholipase A1 (phosphatidylethanolamine, n-C14:1) (periplasm) (rxn09132): 2-Acyl-sn-glycero-3-phosphoethanolamine tetradec-7-enoyl + tetradecenoic acid <=> phosphatidylethanolamine ditetradec-7-enoyl + H2O [cytoplasm]. Genes: peg.445. EC 3.1.1.32
- Phospholipase A1 (phosphatidylethanolamine, n-C16:1) (periplasm) (rxn09134): 2-Acyl-sn-glycero-3-phosphoethanolamine hexadec-9-enoyl + hexadecenoate <=> phosphatidylethanolamine dihexadec-9enoyl + H2O [cytoplasm]. Genes: peg.445. EC 3.1.1.32
- Phospholipase A1 (phosphatidylethanolamine, n-C18:1) (periplasm) (rxn09136): 2-Acyl-sn-glycero-3-phosphoethanolamine octadec-11-enoyl + octadecenoate <=> phosphatidylethanolamine dioctadec-11-enoyl + H2O [cytoplasm]. Genes: peg.445. EC 3.1.1.32
- Phospholipase A1 (phosphatidylglycerol, n-C12:0) (periplasm) (rxn09137): 2-Acyl-sn-glycero-3-phosphoglycerol dodecanoyl + dodecanoate <=> Phosphatidylglycerol didodecanoyl + H2O [cytoplasm]. Genes: peg.445. EC 3.1.1.32
- Phospholipase A1 (phosphatidylglycerol, n-C14:0) (periplasm) (rxn09138): Phosphatidylglycerol ditetradecanoyl + H2O <=> 2-Acyl-sn-glycero-3-phosphoglycerol tetradecanoyl + tetradecanoate [cytoplasm]. Genes: peg.445. EC 3.1.1.32
- Phospholipase A1 (phosphatidylglycerol, n-C14:1) (periplasm) (rxn09139): Phosphatidylglycerol ditetradec-7-enoyl + H2O <=> 2-Acyl-sn-glycero-3-phosphoglycerol tetradec-7-enoyl + tetradecenoic acid [cytoplasm]. Genes: peg.445. EC 3.1.1.32
- Phospholipase A1 (phosphatidylglycerol, n-C16:0) (periplasm) (rxn09140): hexadecanoate + 2-Acyl-sn-glycero-3-phosphoglycerol hexadecanoyl <=> Phosphatidylglycerol dihexadecanoyl + H2O [cytoplasm]. Genes: peg.445. EC 3.1.1.32
- Phospholipase A1 (phosphatidylglycerol, n-C16:1) (periplasm) (rxn09141): 2-Acyl-sn-glycero-3-phosphoglycerol hexadec-9-enoyl + hexadecenoate <=> Phosphatidylglycerol dihexadec-9-enoyl + H2O [cytoplasm]. Genes: peg.445. EC 3.1.1.32
- Phospholipase A1 (phosphatidylglycerol, n-C18:0) (periplasm) (rxn09142): 2-Acyl-sn-glycero-3-phosphoglycerol octadecanoyl + octadecanoate <=> Phosphatidylglycerol dioctadecanoyl + H2O [cytoplasm]. Genes: peg.445. EC 3.1.1.32
- Phospholipase A1 (phosphatidylglycerol, n-C18:1) (periplasm) (rxn09143): 2-Acyl-sn-glycero-3-phosphoglycerol octadec-11-enoyl + octadecenoate <=> Phosphatidylglycerol dioctadec-11-enoyl + H2O [cytoplasm]. Genes: peg.445. EC 3.1.1.32
- Phospholipase A2 (phosphatidate, n-C14:0) (periplasm) (rxn09145): 1-tetradecanoyl-sn-glycerol 3-phosphate + tetradecanoate <=> 1,2-ditetradecanoyl-sn-glycerol 3-phosphate + H2O [cytoplasm]. Genes: peg.445. EC 3.1.1.4
- Phospholipase A2 (phosphatidate, n-C14:1) (periplasm) (rxn09146): tetradecenoic acid + 1-(7Z-tetradecenoyl)-sn-glycero-3-phosphate(2-) <=> 1,2-ditetradec-7-enoyl-sn-glycerol 3-phosphate + H2O [cytoplasm]. Genes: peg.445. EC 3.1.1.4
- Phospholipase A2 (phosphatidate, n-C16:1) (periplasm) (rxn09148): hexadecenoate + 1-hexadec-9-enoyl-sn-glycerol 3-phosphate <=> 1,2-dihexadec-9-enoyl-sn-glycerol 3-phosphate + H2O [cytoplasm]. Genes: peg.445. EC 3.1.1.4
- Phospholipase A2 (phosphatidate, n-C18:1) (periplasm) (rxn09150): octadecenoate + 1-octadec-11-enoyl-sn-glycerol 3-phosphate <=> 1,2-dioctadec-11-enoyl-sn-glycerol 3-phosphate + H2O [cytoplasm]. Genes: peg.445. EC 3.1.1.4
- Phospholipase A2 (phosphatidylethanolamine, n-C12:0) (periplasm) (rxn09151): 1-Acyl-sn-glycero-3-phosphoethanolamine dodecanoyl + dodecanoate <=> phosphatidylethanolamine didodecanoyl + H2O [cytoplasm]. Genes: peg.445. EC 3.1.1.4
- Phospholipase A2 (phosphatidylethanolamine, n-C14:0) (periplasm) (rxn09152): phosphatidylethanolamine ditetradecanoyl + H2O <=> tetradecanoate + 1-Acyl-sn-glycero-3-phosphoethanolamine tetradecanoyl [cytoplasm]. Genes: peg.445. EC 3.1.1.4
- Phospholipase A2 (phosphatidylethanolamine, n-C14:1) (periplasm) (rxn09153): phosphatidylethanolamine ditetradec-7-enoyl + H2O <=> 1-Acyl-sn-glycero-3-phosphoethanolamine tetradec-7-enoyl + tetradecenoic acid [cytoplasm]. Genes: peg.445. EC 3.1.1.4
- Phospholipase A2 (phosphatidylethanolamine, n-C16:0) (periplasm) (rxn09154): hexadecanoate + 1-Acyl-sn-glycero-3-phosphoethanolamine hexadecanoyl <=> 1,2-dihexadecanoyl-sn-glycero-3-phosphoethanolamine + H2O [cytoplasm]. Genes: peg.445. EC 3.1.1.4
- Phospholipase A2 (phosphatidylethanolamine, n-C16:1) (periplasm) (rxn09155): 1-Acyl-sn-glycero-3-phosphoethanolamine hexadec-9-enoyl + hexadecenoate <=> phosphatidylethanolamine dihexadec-9enoyl + H2O [cytoplasm]. Genes: peg.445. EC 3.1.1.4
- Phospholipase A2 (phosphatidylethanolamine, n-C18:0) (periplasm) (rxn09156): octadecanoate + L-2-Lysophosphatidylethanolamine <=> phosphatidylethanolamine dioctadecanoyl + H2O [cytoplasm]. Genes: peg.445. EC 3.1.1.4
- Phospholipase A2 (phosphatidylethanolamine, n-C18:1) (periplasm) (rxn09157): phosphatidylethanolamine dioctadec-11-enoyl + H2O <=> octadecenoate + L-2-Lysophosphatidylethanolamine [cytoplasm]. Genes: peg.445. EC 3.1.1.4
- Phospholipase A2 (phosphatidylglycerol, n-C12:0) (periplasm) (rxn09158): 1-dodecanoyl-sn-glycero-3-phospho-(1'-sn-glycerol) + dodecanoate <=> Phosphatidylglycerol didodecanoyl + H2O [cytoplasm]. Genes: peg.445. EC 3.1.1.4
- Phospholipase A2 (phosphatidylglycerol, n-C14:0) (periplasm) (rxn09159): Phosphatidylglycerol ditetradecanoyl + H2O <=> 1-Acyl-sn-glycero-3-phosphoglycerol tetradecanoyl + tetradecanoate [cytoplasm]. Genes: peg.445. EC 3.1.1.4
- Phospholipase A2 (phosphatidylglycerol, n-C14:1) (periplasm) (rxn09160): Phosphatidylglycerol ditetradec-7-enoyl + H2O <=> 1-Acyl-sn-glycero-3-phosphoglycerol tetradec-7-enoyl + tetradecenoic acid [cytoplasm]. Genes: peg.445. EC 3.1.1.4
- Phospholipase A2 (phosphatidylglycerol, n-C16:0) (periplasm) (rxn09161): hexadecanoate + 1-Acyl-sn-glycero-3-phosphoglycerol hexadecanoyl <=> Phosphatidylglycerol dihexadecanoyl + H2O [cytoplasm]. Genes: peg.445. EC 3.1.1.4
- Phospholipase A2 (phosphatidylglycerol, n-C16:1) (periplasm) (rxn09162): 1-Acyl-sn-glycero-3-phosphoglycerol hexadec-9-enoyl + hexadecenoate <=> Phosphatidylglycerol dihexadec-9-enoyl + H2O [cytoplasm]. Genes: peg.445. EC 3.1.1.4
- Phospholipase A2 (phosphatidylglycerol, n-C18:0) (periplasm) (rxn09163): 1-Acyl-sn-glycero-3-phosphoglycerol octadecanoyl + octadecanoate <=> Phosphatidylglycerol dioctadecanoyl + H2O [cytoplasm]. Genes: peg.445. EC 3.1.1.4
- Phospholipase A2 (phosphatidylglycerol, n-C18:1) (periplasm) (rxn09164): Phosphatidylglycerol dioctadec-11-enoyl + H2O <=> octadecenoate + 1-Acyl-sn-glycero-3-phosphoglycerol octadec-11-enoyl [cytoplasm]. Genes: peg.445. EC 3.1.1.4
- isoheptadecanoyl-Phosphatidylglycerophosphate phosphohydrolase (rxn10265): Diisoheptadecanoylphosphatidylglycerophosphate + H2O => Diisoheptadecanoylphosphatidylglycerol + phosphate [cytoplasm]. Genes: peg.369. EC 3.1.3.27
- anteisoheptadecanoyl-Phosphatidylglycerophosphate phosphohydrolase (rxn10266): Dianteisoheptadecanoylphosphatidylglycerophosphate + H2O => Dianteisoheptadecanoylphosphatidylglycerol + phosphate [cytoplasm]. Genes: peg.369. EC 3.1.3.27
- isotetradecanoyl-Phosphatidylglycerophosphate phosphohydrolase (rxn10267): Diisotetradecanoylphosphatidylglycerophosphate + H2O => Diisotetradecanoylphosphatidylglycerol + phosphate [cytoplasm]. Genes: peg.369. EC 3.1.3.27
- isopentadecanoyl-Phosphatidylglycerophosphate phosphohydrolase (rxn10268): Diisopentadecanoylphosphatidylglycerophosphate + H2O => Diisopentadecanoylphosphatidylglycerol + phosphate [cytoplasm]. Genes: peg.369. EC 3.1.3.27
- anteisopentadecanoyl-Phosphatidylglycerophosphate phosphohydrolase (rxn10269): Dianteisopentadecanoylphosphatidylglycerophosphate + H2O => Dianteisopentadecanoylphosphatidylglycerol + phosphate [cytoplasm]. Genes: peg.369. EC 3.1.3.27
- isohexadecanoyl-Phosphatidylglycerophosphate phosphohydrolase (rxn10270): Diisohexadecanoylphosphatidylglycerophosphate + H2O => Diisohexadecanoylphosphatidylglycerol + phosphate [cytoplasm]. Genes: peg.369. EC 3.1.3.27
- 2'-Deoxyguanosine 5'-monophosphate phosphohydrolase (rxn01445): dGMP + H2O => 2'-deoxyguanosine + phosphate [cytoplasm]. Genes: peg.1941. EC 3.1.3.5, 3.1.3.89, 3.1.3.2
- phosphatidylglycerol phosphate phosphatase (periplasm, n-C16:0) (rxn09104): Phosphatidylglycerophosphate dihexadecanoyl + H2O => Phosphatidylglycerol dihexadecanoyl + phosphate [cytoplasm]. Genes: peg.369. EC 3.1.3.27
- phosphatidylglycerol phosphate phosphatase (periplasm, n-C16:1) (rxn09105): Phosphatidylglycerophosphate dihexadec-9-enoyl + H2O => Phosphatidylglycerol dihexadec-9-enoyl + phosphate [cytoplasm]. Genes: peg.369. EC 3.1.3.27
- phosphatidylglycerol phosphate phosphatase (periplasm, n-C18:0) (rxn09106): Phosphatidylglycerophosphate dioctadecanoyl + H2O => Phosphatidylglycerol dioctadecanoyl + phosphate [cytoplasm]. Genes: peg.369. EC 3.1.3.27
- Phospholipase A1 (phosphatidate, n-C16:0) (periplasm) (rxn09126): hexadecanoate + 2-hexadecanoyl-sn-glycerol 3-phosphate <=> 1,2-dihexadecanoyl-sn-glycerol 3-phosphate + H2O [cytoplasm]. Genes: peg.445. EC 3.1.1.32
- Phospholipase A1 (phosphatidate, n-C18:0) (periplasm) (rxn09128): octadecanoate + 2-octadecanoyl-sn-glycerol 3-phosphate <=> 1,2-dioctadecanoyl-sn-glycerol 3-phosphate + H2O [cytoplasm]. Genes: peg.445. EC 3.1.1.32
- Phospholipase A1 (phosphatidylethanolamine, n-C18:0) (periplasm) (rxn09135): octadecanoate + 2-octadecanoyl-sn-glycero-3-phosphoethanolamine zwitterion <=> phosphatidylethanolamine dioctadecanoyl + H2O [cytoplasm]. Genes: peg.445. EC 3.1.1.32
- Phospholipase A2 (phosphatidate, n-C16:0) (periplasm) (rxn09147): hexadecanoate + 1-hexadecanoyl-sn-glycerol 3-phosphate <=> 1,2-dihexadecanoyl-sn-glycerol 3-phosphate + H2O [cytoplasm]. Genes: peg.445. EC 3.1.1.4
- Phospholipase A2 (phosphatidate, n-C18:0) (periplasm) (rxn09149): octadecanoate + 1-octadecanoyl-sn-glycero-3-phosphate <=> 1,2-dioctadecanoyl-sn-glycerol 3-phosphate + H2O [cytoplasm]. Genes: peg.445. EC 3.1.1.4
- 3-Deoxy-D-manno-octulosonate-8-phosphate 8-phosphohydrolase (rxn02404): 3-deoxy-alpha-D-manno-2-octulosonate-8-phosphate + H2O => 3-deoxy-D-manno-octulosonate + phosphate [cytoplasm]. Genes: peg.336. EC 3.1.3.45
- Guanosine 5'-monophosphate phosphohydrolase (rxn00913): GMP + H2O => guanosine + phosphate [cytoplasm]. Genes: peg.1941. EC 3.1.3.5, 3.1.3.2
- Nicotinamide ribonucleotide phosphohydrolase (rxn01670): beta-nicotinamide D-ribonucleotide + H2O => beta-nicotinamide D-riboside + phosphate [cytoplasm]. Genes: peg.1941. EC 3.1.3.5
- Nicotinate D-ribonucleotide phosphohydrolase (rxn02400): nicotinate beta-D-ribonucleotide + H2O => beta-D-ribosylnicotinate + phosphate [cytoplasm]. Genes: peg.1941. EC 3.1.3.5
- Xanthosine 5'-phosphate phosphohydrolase (rxn01961): XMP + H2O => xanthosine + phosphate [cytoplasm]. Genes: peg.1941. EC 3.1.3.5
- Inosine 5'-monophosphate phosphohydrolase (rxn00831): IMP + H2O => inosine + phosphate [cytoplasm]. Genes: peg.1941. EC 3.1.3.5, 3.1.3.99
- Uridine 5'-monophosphate phosphohydrolase (rxn00708): UMP + H2O => uridine + phosphate [cytoplasm]. Genes: peg.1941. EC 3.1.3.5, 3.1.3.2, 3.1.3.91
- Adenosine 5'-monophosphate phosphohydrolase (rxn00132): AMP + H2O => adenosine + phosphate [cytoplasm]. Genes: peg.1941. EC 3.1.3.5, 3.1.3.2
- 6-Phospho-D-glucono-1,5-lactone lactonohydrolase (rxn01476): 6-phospho-D-glucono-1,5-lactone + H2O <=> 6-phospho-D-gluconate + H(+) [cytoplasm]. Genes: peg.1339. EC 3.1.1.31
- guanosine-3',5'-bis(diphosphate) 3'-diphosphohydrolase (rxn00242): guanosine 3',5'-bis(diphosphate) + H2O => GDP + diphosphate + H(+) [cytoplasm]. Genes: peg.1598. EC 3.1.7.2
- Adenosine 3',5'-bisphosphate 3'-phosphohydrolase (rxn00137): adenosine 3',5'-bisphosphate + H2O => AMP + phosphate [cytoplasm]. EC 3.1.3.7
- (R)-S-Lactoylglutathione hydrolase (rxn01274): (R)-S-lactoylglutathione + H2O => (R)-lactate + H(+) + glutathione [cytoplasm]. Genes: peg.1923. EC 3.1.2.6
- D-glycero-beta-D-manno-heptose 1,7-bisphosphate 7-phosphohydrolase (rxn03919): D-glycero-beta-D-manno-heptose 1,7-bisphosphate + H2O => D-glycero-beta-D-manno-heptose 1-phosphate + phosphate [cytoplasm]. Genes: peg.1958. EC 3.1.3.82
- 1D-myo-Inositol 1-phosphate phosphohydrolase (rxn00881): 1D-myo-inositol 1-phosphate + H2O => myo-inositol + phosphate [cytoplasm]. Genes: peg.1299. EC 3.1.3.25
- 1D-myo-Inositol 4-phosphate phosphohydrolase (rxn00882): 1D-myo-inositol 4-phosphate + H2O => myo-inositol + phosphate [cytoplasm]. Genes: peg.1299. EC 3.1.3.25
- 1D-myo-Inositol 3-phosphate phosphohydrolase (rxn00883): 1D-myo-inositol 3-phosphate + H2O => myo-inositol + phosphate [cytoplasm]. Genes: peg.1299. EC 3.1.3.25
- D-Fructose-1,6-bisphosphate 1-phosphohydrolase (rxn00549): beta-D-fructose 1,6-bisphosphate + H2O => beta-D-fructose 6-phosphate + phosphate [cytoplasm]. Genes: peg.1027. EC 3.1.3.11
- O-phospho-L-serine phosphohydrolase (rxn00420): O-phospho-L-serine + H2O => L-serine + phosphate [cytoplasm]. Genes: peg.952. EC 3.1.3.3
- Cytidine-5'-monophosphate phosphohydrolase (rxn00363): CMP + H2O => cytidine + phosphate [cytoplasm]. Genes: peg.1941. EC 3.1.3.5, 3.1.3.91, 3.1.3.2
- R07280 (rxn05039): 5-Amino-6--5-phosphoribitylaminouracil + H2O => 4--1-D-Ribitylamino-5-aminouracil + phosphate [cytoplasm]. EC 3.1.3.104
